# Thiamine metabolism - Microbacterium azadirachtae
KEGG pathway maza00730
Organism: Microbacterium azadirachtae (Prokaryotes > Bacteria > Actinomycetota > Microbacterium)
Projected from a reference pathway through KEGG orthologs, so not all of it need apply to this organism.
Class: Metabolism > Metabolism of cofactors and vitamins

Thiamine salvage pathway, HMP/HET => TMP (module M00899, complete in this genome)
(1) 5-(2-Hydroxyethyl)-4-methylthiazole => 4-Methyl-5-(2-phosphooxyethyl)thiazole. ATP + 5-(2-Hydroxyethyl)-4-methylthiazole <=> ADP + 4-Methyl-5-(2-phosphooxyethyl)thiazole (R04448, EC 2.7.1.50). Catalysed by hydroxyethylthiazole kinase: thiM (NFX31_06260).
(2) New starting compound: 4-Amino-5-hydroxymethyl-2-methylpyrimidine => 4-Amino-2-methyl-5-(phosphooxymethyl)pyrimidine. ATP + 4-Amino-5-hydroxymethyl-2-methylpyrimidine <=> ADP + 4-Amino-2-methyl-5-(phosphooxymethyl)pyrimidine (R03471, EC 2.7.1.49). Catalysed by hydroxymethylpyrimidine kinase / phosphomethylpyrimidine kinase / thiamine-phosphate diphosphorylase: NFX31_06265.
(3) 4-Amino-2-methyl-5-(phosphooxymethyl)pyrimidine => 4-Amino-5-hydroxymethyl-2-methylpyrimidine diphosphate. ATP + 4-Amino-2-methyl-5-(phosphooxymethyl)pyrimidine <=> ADP + 4-Amino-5-hydroxymethyl-2-methylpyrimidine diphosphate (R04509, EC 2.7.4.7). Catalysed by hydroxymethylpyrimidine kinase / phosphomethylpyrimidine kinase / thiamine-phosphate diphosphorylase: NFX31_06265.
(4) 4-Amino-5-hydroxymethyl-2-methylpyrimidine diphosphate + 4-Methyl-5-(2-phosphooxyethyl)thiazole => Thiamin monophosphate. 4-Amino-5-hydroxymethyl-2-methylpyrimidine diphosphate + 4-Methyl-5-(2-phosphooxyethyl)thiazole <=> Diphosphate + Thiamin monophosphate (R03223, EC 2.5.1.3). Catalysed by hydroxymethylpyrimidine kinase / phosphomethylpyrimidine kinase / thiamine-phosphate diphosphorylase: NFX31_06265.

Further reactions
4-Amino-5-hydroxymethyl-2-methylpyrimidine diphosphate + 2-(2-Carboxy-4-methylthiazol-5-yl)ethyl phosphate => Thiamin monophosphate. 4-Amino-5-hydroxymethyl-2-methylpyrimidine diphosphate + 2-(2-Carboxy-4-methylthiazol-5-yl)ethyl phosphate <=> Thiamin monophosphate + Diphosphate + CO2 (R10712, EC 2.5.1.3). Catalysed by hydroxymethylpyrimidine kinase / phosphomethylpyrimidine kinase / thiamine-phosphate diphosphorylase: NFX31_06265.
Thiamin monophosphate => Thiamin diphosphate. ATP + Thiamin monophosphate <=> ADP + Thiamin diphosphate (R00617, EC 2.7.4.16). Catalysed by thiamine-monophosphate kinase: thiL (NFX31_07695).
Thiamin monophosphate => Thiamine. Thiamin monophosphate + H2O <=> Thiamine + Orthophosphate (R02135, EC 3.1.3.100). Catalysed by ribosome biogenesis GTPase / thiamine phosphate phosphatase: rsgA (NFX31_11245).
Thiamin diphosphate => Thiamin monophosphate. Thiamin diphosphate + H2O <=> Thiamin monophosphate + Orthophosphate (R00615, EC 3.6.1.-). Catalysed by ribosome biogenesis GTPase / thiamine phosphate phosphatase: rsgA.
Thiamin diphosphate => Thiamin triphosphate. Thiamin diphosphate + ADP <=> Thiamin triphosphate + AMP (R11319, EC 2.7.4.3). Catalysed by adenylate kinase: NFX31_13765.
D-Glyceraldehyde 3-phosphate + Pyruvate => 1-Deoxy-D-xylulose 5-phosphate. Pyruvate + D-Glyceraldehyde 3-phosphate <=> 1-Deoxy-D-xylulose 5-phosphate + CO2 (R05636, EC 2.2.1.7). Catalysed by 1-deoxy-D-xylulose-5-phosphate synthase: dxs (NFX31_09115).
[Enzyme]-cysteine + L-Cysteine => [Enzyme]-S-sulfanylcysteine. [Enzyme]-cysteine + L-Cysteine <=> [Enzyme]-S-sulfanylcysteine + L-Alanine (R07460, EC 2.8.1.7). Catalysed by cysteine desulfurase: NFX31_05565, NFX31_09730.

Modules complete in this genome
Thiamine salvage pathway, HMP/HET => TMP (M00899)
